A KEGG organism pathway
Organism: Chryseobacterium piperi (Prokaryotes > Bacteria > Bacteroidota > Chryseobacterium)
Derived from the reference map by orthology, which does not show that the pathway is active here.

Genes:
recJ (CJF12_11965): single-stranded-DNA-specific exonuclease RecJ [K07462; EC 3.1.-.-]
CJF12_02840: single-stranded DNA-binding protein [K03111]
CJF12_01645: DNA replication and repair protein RecF [K03629]
recO (CJF12_10235): DNA repair protein RecO [K03584]
CJF12_09760: recombination protein RecR [K06187]
recA (CJF12_17735): recombinase RecA [K03553]
CJF12_09365: DNA polymerase I [K02335; EC 2.7.7.7]
ruvA (CJF12_11225): Holliday junction branch migration protein RuvA [K03550]
CJF12_16890: Holliday junction branch migration DNA helicase RuvB [K03551; EC 5.6.2.4]
CJF12_16345: crossover junction endodeoxyribonuclease RuvC [K01159; EC 3.1.21.10]
CJF12_10195: ATP-dependent DNA helicase RecG [K03655; EC 5.6.2.4]
CJF12_07995: DNA polymerase III subunit alpha [K02337; EC 2.7.7.7]
dnaN (CJF12_01890): DNA polymerase III subunit beta [K02338; EC 2.7.7.7]
CJF12_05950: DNA polymerase III subunit gamma/tau [K02343; EC 2.7.7.7]
holA (CJF12_06630): DNA polymerase III subunit delta [K02340; EC 2.7.7.7]
CJF12_00665: DNA polymerase III subunit delta' [K02341; EC 2.7.7.7]
CJF12_02965: DNA polymerase III subunit epsilon [K02342; EC 2.7.7.7]
CJF12_15105: 3'-5' exonuclease [K02342; EC 2.7.7.7]
CJF12_18565: 3'-5' exonuclease [K02342; EC 2.7.7.7]
priA (CJF12_07680): primosomal protein N' [K04066; EC 5.6.2.4]

This pathway is Homologous recombination - Chryseobacterium piperi.
KEGG pathway cpip03440
Class: Genetic Information Processing > Replication and repair

Homologous recombination (HR) is essential for the accurate repair of DNA double-strand breaks (DSBs), potentially lethal lesions. HR takes place in the late S-G2 phase of the cell cycle and involves the generation of a single-stranded region of DNA, followed by strand invasion, formation of a Holliday junction, DNA synthesis using the intact strand as a template, branch migration and resolution. It is investigated that RecA/Rad51 family proteins play a central role. The breast cancer susceptibility protein Brca2 and the RecQ helicase BLM (Bloom syndrome mutated) are tumor suppressors that maintain genome integrity, at least in part, through HR.
